Multi-process regulation > circadian clock system > evening element regulation > clock factor (REVEILLE)
Zoysia japonica ssp. nagirizaki, MapMan bin assignment (PLAZA 5.0)

Identifier: 27.1.6.2
Parent bin: Multi-process regulation > circadian clock system > evening element regulation

Genes assigned to this bin (3):
- Zjn_sc00008.1.g02950.1.sm.mkhc
- Zjn_sc00022.1.g05410.1.sm.mkhc
- Zjn_sc00068.1.g00670.1.sm.mkhc
